Adenosylcobalamin biosynthesis in Duganella flavida

Class: Cofactor biosynthesis. Proteins placed by automatic annotation (unreviewed entries).

Sub-pathway: cob(II)yrinate a,c-diamide from sirohydrochlorin (anaerobic route)
Step 10 of 10: cobyrinate a,c-diamide synthase (glutamine-hydrolyzing) (EC 6.3.5.11). Genes: cbiA (GTP46_28555, A0A6L8KLA6)
  cob(II)yrinate + 2 L-glutamine + 2 ATP + 2 H2O = cob(II)yrinate a,c diamide + 2 L-glutamate + 2 ADP + 2 phosphate + 2 H(+) [RHEA:26289]

Sub-pathway: adenosylcobalamin from cob(II)yrinate a,c-diamide
Step 2 of 7: corrinoid adenosyltransferase (EC 2.5.1.17). Genes: cobO (GTP46_28550, A0A6L8KPW9)
  2 cob(II)yrinate a,c diamide + reduced [electron-transfer flavoprotein] + 2 ATP = 2 adenosylcob(III)yrinate a,c-diamide + 2 triphosphate + oxidized [electron-transfer flavoprotein] + 3 H(+) [RHEA:11528]
  2 cob(II)alamin + reduced [electron-transfer flavoprotein] + 2 ATP = 2 adenosylcob(III)alamin + 2 triphosphate + oxidized [electron-transfer flavoprotein] + 3 H(+) [RHEA:28671]
Step 5 of 7: adenosylcobinamide-phosphate guanylyltransferase (EC 2.7.7.62); adenosylcobinamide kinase (EC 2.7.1.156). Genes: cobU (GTP46_28560, A0A6L8KGJ0)
  adenosylcob(III)inamide phosphate + GTP + H(+) = adenosylcob(III)inamide-GDP + diphosphate [RHEA:22712]
  adenosylcob(III)inamide + GTP = adenosylcob(III)inamide phosphate + GDP + H(+) [RHEA:15765]
  adenosylcob(III)inamide + ATP = adenosylcob(III)inamide phosphate + ADP + H(+) [RHEA:15769]
Step 7 of 7: adenosylcobinamide-GDP ribazoletransferase (EC 2.7.8.26). Genes: cobS (GTP46_28525, A0A6L8KGY6)
  alpha-ribazole 5'-phosphate + adenosylcob(III)inamide-GDP = adenosylcob(III)alamin 5'-phosphate + GMP + H(+) [RHEA:23560]
  alpha-ribazole + adenosylcob(III)inamide-GDP = adenosylcob(III)alamin + GMP + H(+) [RHEA:16049]

Not placed at a step:
Member: threonine-phosphate decarboxylase (EC 4.1.1.81). Genes: GTP46_28570 (A0A6L8KHK0)
  O-phospho-L-threonine + H(+) = (R)-1-aminopropan-2-yl phosphate + CO2 [RHEA:11492]
Other members. Genes: cobD (GTP46_19055, A0A6L8KEV3), cobQ (GTP46_28580, A0A6L8KIM3), cobD (GTP46_28565, A0A6L8KLI1)
